1577792.3 (emmamglass/ProbioticsAndWomensHealth): Glycine, serine and threonine metabolism
Organism: Terrisporobacter othiniensis
25 reactions and 38 genes.
The model file names no subsystems; reactions are grouped by the subsystem or pathway that their identifiers have in BiGG, VMH, KEGG or MetaCyc, so a group may be only a fragment of its pathway.
Gene identifiers with a prefix, such as tpe:Tpen_1575, appear to be sequence matches in KEGG and can belong to other species.

reaction | equation | compartment | EC | gene rule | PMID
D-Glycerate Dehydrogenase | Glycerate + NAD ⇌ Hydroxypyruvate + NADH + H+ | cytosol | 1.1.1.26, 1.1.1.29, 1.1.1.81 | tpe:Tpen_1575 or cpy:Cphy_2125 or hrr:HZS55_10680 | -
Serine--Glyoxylate Aminotransferase | Glyoxalate + L-Serine ⇌ Glycine + Hydroxypyruvate | cytosol | 2.6.1.45 | cex:CSE_12940 | -
5,10-Methylenetetrahydrofolate:glycine hydroxymethyltransferase | L-Serine + Tetrahydrofolate ⇌ H2O + Glycine + 5-10-Methylenetetrahydrofolate | cytosol | 2.1.2.1 | elm:ELI_0878 or emt:CPZ25_016455 or cdf:CD630_27260 | -
Arginine-Glycine Transamidinase | Glycine + L-Arginine ⇌ Glycocyamine + Ornithine | cytosol | 2.1.4.1 | pmad:BAY61_05430 | -
Glycine Transaminase | L-Glutamate + Glyoxalate ⇌ 2-Oxoglutarate + Glycine | cytosol | 2.6.1.4, 2.6.1.44 | cex:CSE_12940 | -
Glycine-Cleavage Complex (Lipoylprotein), Mitochondrial | Glycine + H+ + Lipoylprotein ⇌ S-Aminomethyldihydrolipoylprotein + CO2 | cytosol | 1.4.4.2 | cdf:CD630_16570 or cdf:CD630_16580 | -
S-Aminomethyldihydrolipoylprotein:(6S)-Tetrahydrofolate Aminomethyltransferase (Ammonia-Forming) | Tetrahydrofolate + S-Aminomethyldihydrolipoylprotein ⇌ NH3 + 5-10-Methylenetetrahydrofolate + Dihydrolipolprotein | cytosol | 2.1.2.10 | elm:ELI_0269 | -
dihydrolipoylprotein:NAD+ oxidoreductase | Dihydrolipolprotein + NAD ⇌ Lipoylprotein + NADH + H+ | cytosol | 1.8.1.4 | roc:HF520_11285 or chj:NCTC10426_01391 or mten:GWK48_03870 or taci:TDSAC_1121 | -
Rxn0-5234.M.Chlamyexp.L-Allo-Threonine | L-Allothreonine ⇌ Glycine + Acetaldehyde | cytosol | 4.1.2.48, 4.1.2.49, 4.1.2.5 | ccb:Clocel_4289 | -
Threonine Aldolase | L-Threonine ⇌ Glycine + Acetaldehyde | cytosol | 4.1.2.5 | ccb:Clocel_4289 | -
Serine--Pyruvate Aminotransferase | Pyruvate + L-Serine ⇌ L-Alanine + Hydroxypyruvate | cytosol | 2.6.1.51 | cex:CSE_12940 | -
Phosphoglycerate Dehydrogenase | NAD + 3-Phosphoglycerate ⇌ 3-Phosphonooxypyruvate + NADH + H+ | cytosol | 1.1.1.95 | puf:UFO1_3368 or roc:HF520_02275 | -
Creatine amidinohydrolase | Creatine + H2O → Sarcosine + Urea | cytosol | 3.5.3.3 | rxy:Rxyl_0461 | -
SARCOX-RXN | H2O + O2 + Sarcosine → H2O2 + Glycine + Formaldehyde | cytosol | 1.5.3.1 | ctc:CTC_02435 | -
R09800 | Ectoine + H2O ⇌ (2S)-2-acetamido-4-aminobutanoate | cytosol | 3.5.4.44 | hel:HELO_3665 or nbg:DV706_10725 or ipo:Ilyop_0097 | -
ATP:L-homoserine O-phosphotransferase | L-Homoserine + ATP → O-Phospho-L-homoserine + ADP + H+ | cytosol | 2.7.1.39 | cdf:CD630_21190 | -
O-Phospho-L-homoserine phospho-lyase (adding water) | H2O + O-Phospho-L-homoserine → Phosphate + L-Threonine | cytosol | 4.2.3.1, 4.2.99.2 | cdf:CD630_21180 or tsl:A3L11_05310 | -
L-serine dehydratase | L-Threonine → NH3 + 2-Oxobutyrate | cytosol | 4.3.1.19 | cdf:CD630_25140 or roc:HF520_04995 | -
Aspartate Kinase | ATP + L-Aspartate ⇌ ADP + 4-Phospho-L-aspartate | cytosol | 2.7.2.4 | cdf:CD630_20540 or roc:HF520_08850 | -
Aspartate-Semialdehyde Dehydrogenase | 4-Phospho-L-aspartate + NADPH + H+ ⇌ L-Aspartate4-semialdehyde + NADP + Phosphate | cytosol | 1.2.1.11 | kci:CKCE_0405 or roc:HF520_15060 | -
Homoserine Dehydrogenase | NAD + L-Homoserine ⇌ NADH + H+ + L-Aspartate4-semialdehyde | cytosol | 1.1.1.3 | cdf:CD630_15800 | -
Homoserine Dehydrogenase | NADP + L-Homoserine ⇌ NADPH + H+ + L-Aspartate4-semialdehyde | cytosol | 1.1.1.3 | cdf:CD630_15800 | -
L-O-Phosphoserine phosphohydrolase | phosphoserine + H2O → Phosphate + L-Serine | cytosol | 3.1.3.3 | apo:Arcpr_1465 or roc:HF520_05650 | -
L-Serine Ammonia-Lyase | L-Serine → NH3 + Pyruvate | cytosol | 4.2.1.13, 4.3.1.17, 4.3.1.19 | cdf:CD630_32220 or cdf:CD630_25140 or roc:HF520_04995 | -
Tryptophan Synthase | L-Serine + Indoleglycerol phosphate ⇌ H2O + L-Tryptophan + Glyceraldehyde3-phosphate | cytosol | 4.2.1.20 | cst:CLOST_1979 or shyd:CJD35_12335 | -